EMBL GEMs Rheinheimera texasensis DSM 17496: Reactions with no subsystem
Organism: Rheinheimera texasensis DSM 17496
15 reactions and 11 genes.

reaction | equation | compartment | EC | gene rule | PMID
ALAD_syn: L-alanine dehydrogenase | H+ + NADH + Ammonium + Pyruvate → L-Alanine + H2O + NAD+ | cytosol | 1.4.1.1 | WP_031564758.1 | -
Growth: Biomass reaction | 0.000215957 10-Formyltetrahydrofolate + 0.497466 L-Alanine + 0.000215957 S-Adenosyl-L-methionine + 0.286451 L-Arginine + 0.233442 L-Asparagine + 0.233442 L-Aspartate + 52.4155 ATP + 0.00504062 Calcium + 0.00504062 Chloride + 0.000557809 CoA + 9.68419e-05 Co2+ + 0.129292 CTP + 0.000686609 Cu2+ + 0.0886878 L-Cysteine + 0.0253397 DATP + 0.0261638 DCTP + 0.0261638 DGTP + 0.0253397 DTTP + 0.000215957 FAD + 0.00650293 Fe2+ + 0.00756142 Fe3+ + 0.254849 L-Glutamine + 0.254849 L-Glutamate + 0.59329 Glycine + 0.208303 GTP + 47.0666 H2O + 0.0917461 L-Histidine + 0.281354 L-Isoleucine + 0.189029 Potassium + 0.436303 L-Leucine + 0.332324 L-Lysine + 0.148832 L-Methionine + 0.00840103 Magnesium + 0.000215957 5,10-Methylenetetrahydrofolate + 0.000669178 Mn2+ + 9.68419e-05 Menaquinol 8 + 0.00177318 NAD+ + 0.000432883 NADP+ + 0.179414 L-Phenylalanine + 0.214074 L-Proline + 0.000215957 Pyridoxal 5'-phosphate + 0.000215957 Riboflavin + 0.208977 L-Serine + 0.004201 Sulfate + 0.000215957 5,6,7,8-Tetrahydrofolate + 0.000215957 Thiamine diphosphate + 0.245675 L-Threonine + 0.0550478 L-Tryptophan + 0.133541 L-Tyrosine + 0.0968419 Undecaprenyl-diphospho-N-acetylmuramoyl-(N-acetylglucosamine)-L-ala-D-glu-meso-2,6-diaminopimeloyl-D-ala-D-ala + 0.139553 UTP + 0.409798 L-Valine + 0.000330231 Zinc → 52.2462 ADP + 52.2462 H+ + 52.242 Phosphate + 0.749462 Diphosphate | cytosol | - | - | -
CYSS2 | O-Acetyl-L-serine + Thiosulfate → Acetate + S-Sulfo-L-cysteine | cytosol | 2.5.1.47 | WP_031569415.1 | -
ECOAH5_2: 3 hydroxyacyl CoA dehydratase  3 hydroxydodecanoyl CoA | (S)-3-Hydroxydodecanoyl-CoA ⇌ H2O + Trans Dodec 2 enoyl CoA | cytosol | - | WP_031564968.1 | -
GRXR: Glutaredoxin reductase | Glutaredoxin (oxidized) + 2 Reduced glutathione → Glutaredoxin (reduced) + Oxidized glutathione | cytosol | 1.8.4.2 | WP_031567089.1 or WP_031571711.1 | -
GTHPe_1: Glutathione peroxidase | Oxidized glutathione + 2 H2O ⇌ 2 Reduced glutathione + Hydrogen peroxide | extracellular space | - | WP_037045481.1 | -
KARA1i: Acetohydroxy acid isomeroreductase | (S)-2-Acetolactate + H+ + NADPH → (R)-2,3-Dihydroxy-3-methylbutanoate + NADP+ | cytosol | 1.1.1.86 | WP_031566849.1 | -
KAT2: 3-ketoacyl-CoA thiolase | 3-Oxohexanoyl-CoA + CoA → Acetyl-CoA + Butanoyl-CoA | cytosol | 2.3.1.9 | WP_031564971.1 or WP_031565242.1 or WP_031567941.1 | -
HMGCOASi: Hydroxymethylglutaryl CoA synthase (ir) | Acetoacetyl-CoA + Acetyl-CoA + H2O → CoA + H+ + Hydroxymethylglutaryl CoA | cytosol | 2.3.3.10 | - | -
KAT3: 3-ketoacyl-CoA thiolase | 3-Oxooctanoyl-CoA + CoA → Acetyl-CoA + Hexanoyl-CoA (n-C6:0CoA) | cytosol | 2.3.1.9 | WP_031565242.1 or WP_031567941.1 | -
KAT4: 3-ketoacyl-CoA thiolase | 3-Oxodecanoyl-CoA + CoA → Acetyl-CoA + Octanoyl-CoA (n-C8:0CoA) | cytosol | 2.3.1.9 | WP_031565242.1 or WP_031567941.1 | -
KAT5: 3-ketoacyl-CoA thiolase | 3-Oxododecanoyl-CoA + CoA → Acetyl-CoA + Decanoyl-CoA (n-C10:0CoA) | cytosol | 2.3.1.9 | WP_031565242.1 or WP_031567941.1 | -
KAT6: 3-ketoacyl-CoA thiolase | 3-Oxotetradecanoyl-CoA + CoA → Acetyl-CoA + Dodecanoyl-CoA (n-C12:0CoA) | cytosol | 2.3.1.9 | WP_031565242.1 or WP_031567941.1 | -
KAT7: 3-ketoacyl-CoA thiolase | 3-Oxohexadecanoyl-CoA + CoA → Acetyl-CoA + Tetradecanoyl-CoA (n-C14:0CoA) | cytosol | 2.3.1.9 | WP_031565242.1 or WP_031567941.1 | -
SDPTAi: Succinyldiaminopimelate transaminase | L-Glutamate + N-Succinyl-2-L-amino-6-oxoheptanedioate → 2-Oxoglutarate + N-Succinyl-LL-2,6-diaminoheptanedioate | cytosol | 2.6.1.17 | WP_031564451.1 | -